Pathway: RNA polymerase - Mycoplasma phocae
KEGG pathway mpho03020
Organism: Mycoplasma phocae (Prokaryotes > Bacteria > Mycoplasmatota > Metamycoplasma)
Projected from a reference pathway through KEGG orthologs, so not all of it need apply to this organism.
Class: Genetic Information Processing > Transcription

## Genes
* DA803_02295: DNA-directed RNA polymerase subunit beta [K03043; EC 2.7.7.6]
* rpoC (DA803_02290): DNA-directed RNA polymerase subunit beta' [K03046; EC 2.7.7.6]
* DA803_00835: DNA-directed RNA polymerase subunit alpha [K03040; EC 2.7.7.6]
